A KEGG organism pathway
Organism: Dipodomys ordii (Ord's kangaroo rat) (Eukaryotes > Animals > Mammals > Rodents)
The steps and any description are KEGG's general ones. This genome's genes are matched to them by orthology.

Interactions and regulation (reference wiring, genes placed by orthology)
  Ifng activates Psme1/Psme2/Psme3.
  Tnf activates Psme1/Psme2/Psme3.
  Tapbp binds 105996874 [MHC1] group (105996874 [MHC1], 105996957 [MHC1], 105996958 [MHC1], 105996964 [MHC1], 105996972 [MHC1], 106001400 [MHC1], 106001802 [MHC1]) and Tap1/Tap2.
  105996874 [MHC1] group changes state to 105996874 [MHC1] group.
  105996874 [MHC1] group activates 106000422 [TRAV].
  Cd8a/Cd8b binds 105996874 [MHC1] group.
  Lgmn activates Cd74.
  Cd74 changes state to Cd74.
  Ctsb group (Ctsb, Ctsl, Ctss, 105987267 [CTSL], 105999795 [CTSL], 105999798 [CTSL], 105999802 [CTSL], 105999803 [CTSL]) activates Cd74.
  105999831 [MHC2] group (105999831 [MHC2], 105999834 [MHC2], 105999835 [MHC2], 105999836 [MHC2], 105999837 [MHC2], 105999872 [MHC2], 105999877 [MHC2], 105999881 [MHC2], 105999888 [MHC2], 105999890 [MHC2], 106001844 [MHC2], 106002959 [MHC2]) activates Cd74.
  Cd4 binds 105999831 [MHC2] group.
  105999831 [MHC2] group activates 106000422 [TRAV].
  Ciita activates Rfx5/Rfxank/Rfxap, Creb1 and Nfya/Nfyb/Nfyc.
  105999831 [MHC2] group changes state to 105999831 [MHC2] group.

Genes
  Ctsb (105991593): cathepsin B [K01363; EC 3.4.22.1]
  105987267: cathepsin L1-like [K01365; EC 3.4.22.15]
  Ctsl (105997305): cathepsin L1 [K01365; EC 3.4.22.15]
  105999795: cathepsin L1-like [K01365; EC 3.4.22.15]
  105999798: cathepsin L1-like [K01365; EC 3.4.22.15]
  105999802: cathepsin L1-like [K01365; EC 3.4.22.15]
  105999803: cathepsin L1-like isoform X1 [K01365; EC 3.4.22.15]
  Ctss (105984724): LOW QUALITY PROTEIN: cathepsin S [K01368; EC 3.4.22.27]
  Lgmn (105986147): legumain [K01369; EC 3.4.22.34]
  Tnf (105997009): tumor necrosis factor isoform X1 [K03156]
  Hspa8 (105980747): heat shock cognate 71 kDa protein [K03283]
  105999841: heat shock 70 kDa protein 1B [K03283]
  Hspa1b (105999842): heat shock 70 kDa protein 1B [K03283]
  105999850: heat shock 70 kDa protein 1-like [K03283]
  Hsp90aa1 (105984907): heat shock protein HSP 90-alpha [K04079]
  Hsp90ab1 (105987770): heat shock protein HSP 90-beta [K04079]
  Ifng (105988764): interferon gamma [K04687]
  Tap1 (105999856): antigen peptide transporter 1 [K05653; EC 7.4.2.14]
  Tap2 (105999854): antigen peptide transporter 2 [K05654; EC 7.4.2.14]
  Creb1 (105980592): cyclic AMP-responsive element-binding protein 1 isoform X1 [K05870]
  Cd4 (105991025): T-cell surface glycoprotein CD4 [K06454]
  Cd8a (106000277): T-cell surface glycoprotein CD8 alpha chain [K06458]
  Cd8b (106000265): T-cell surface glycoprotein CD8 beta chain [K06459]
  Cd74 (105992564): HLA class II histocompatibility antigen gamma chain [K06505]
  Psme1 (105992524): proteasome activator subunit 1 (PA28 alpha) [K06696]
  Psme2 (105992525): proteasome activator subunit 2 (PA28 beta) [K06697]
  Psme3 (106003098): proteasome activator subunit 3 (PA28 gamma) [K06698]
  105996874: patr class I histocompatibility antigen, A-2 alpha chain-like [K06751]
  105996957: HLA class I histocompatibility antigen, B-7 alpha chain-like isoform X1 [K06751]
  105996958: LOW QUALITY PROTEIN: HLA class I histocompatibility antigen, B-27 alpha chain-like [K06751]
  105996964: HLA class I histocompatibility antigen, A-11 alpha chain-like [K06751]
  105996972: HLA class I histocompatibility antigen, B-46 alpha chain-like [K06751]
  106001400: LOW QUALITY PROTEIN: class I histocompatibility antigen, Non-RT1.A alpha-1 chain-like [K06751]
  106001802: H-2 class I histocompatibility antigen, Q9 alpha chain-like [K06751]
  105999831: HLA class II histocompatibility antigen, DM alpha chain [K06752]
  105999834: HLA class II histocompatibility antigen, DR beta 4 chain-like isoform X1 [K06752]
  105999835: HLA class II histocompatibility antigen, DRB1-12 beta chain-like [K06752]
  105999836: H-2 class II histocompatibility antigen, E-S beta chain-like isoform X1 [K06752]
  105999837: HLA class II histocompatibility antigen, DRB1-10 beta chain-like [K06752]
  105999872: HLA class II histocompatibility antigen, DR alpha chain [K06752]
  105999877: HLA class II histocompatibility antigen, DP beta 1 chain isoform X1 [K06752]
  105999881: HLA class II histocompatibility antigen, DP alpha 1 chain [K06752]
  105999888: HLA class II histocompatibility antigen, DM beta chain [K06752]
  105999890: HLA class II histocompatibility antigen, DO alpha chain [K06752]
  106001844: H-2 class II histocompatibility antigen, E-S beta chain-like [K06752]
  106002959: HLA class II histocompatibility antigen, DRB1-11 beta chain-like [K06752]
  Canx (105996706): calnexin [K08054]
  B2m (105981191): beta-2-microglobulin [K08055]
  Pdia3 (105981140): protein disulfide-isomerase A3 [K08056; EC 5.3.4.1]
  105989921: calreticulin-like [K08057]
  Calr (105999258): calreticulin [K08057]
  Tapbp (105999880): tapasin [K08058]
  Ifi30 (106002898): interferon, gamma-inducible protein 30 [K08059]
  Ciita (105982132): MHC class II transactivator isoform X1 [K08060; EC 2.7.11.1]
  Rfx5 (105984973): DNA-binding protein RFX5 [K08061]
  Rfxank (105994758): regulatory factor X-associated ankyrin-containing protein [K08062]
  Rfxap (105997133): regulatory factor X-associated protein [K08063]
  Nfya (105987837): nuclear transcription factor Y subunit alpha isoform X1 [K08064]
  Nfyb (105990060): nuclear transcription factor Y subunit beta [K08065]
  Nfyc (105986141): nuclear transcription factor Y subunit gamma isoform X1 [K08066]
  Hspa4 (105996775): heat shock 70kDa protein 4 [K09489]
  Hspa5 (105989376): 78 kDa glucose-regulated protein [K09490; EC 5.6.1.10]
  106000422: uncharacterized protein LOC106000422 [K10784]
  Hspa2 (105986339): heat shock 70kDa protein 2 [K26598]
  Tapbpl (105991033): tapasin-related protein [K28445]

Name of this pathway: Antigen processing and presentation - Dipodomys ordii (Ord's kangaroo rat)
KEGG pathway dord04612
Class: Organismal Systems > Immune system
